# Lipid metabolism > glycerolipid biosynthesis > phosphatidylcholine > phosphotidyl-base N-methyltransferase

Organism: Avicennia marina
Source: MapMan bin assignment (PLAZA 5.0)

Genes assigned to this bin (1):
- MSTRG.4677

Identifier: 5.2.5.2
Parent bin: Lipid metabolism > glycerolipid biosynthesis > phosphatidylcholine
